# Non-small cell lung cancer - Lynx rufus (bobcat)
KEGG pathway lruf05223
Organism: Lynx rufus (bobcat) (Eukaryotes > Animals > Mammals > Carnivora)
Projected from a reference pathway through KEGG orthologs, so not all of it need apply to this organism.
Class: Human Diseases > Cancer: specific types

Lung cancer is a leading cause of cancer death among men and women in industrialized countries. Non-small-cell lung cancer (NSCLC) accounts for approximately 85% of lung cancer and represents a heterogeneous group of cancers, consisting mainly of squamous cell (SCC), adeno (AC) and large-cell carcinoma. Molecular mechanisms altered in NSCLC include activation of oncogenes, such as K-RAS, EGFR and EML4-ALK, and inactivation of tumorsuppressor genes, such as p53, p16INK4a, RAR-beta, and RASSF1. Point mutations within the K-RAS gene inactivate GTPase activity and the p21-RAS protein continuously transmits growth signals to the nucleus. Mutations or overexpression of EGFR leads to a proliferative advantage. EML4-ALK fusion leads to constitutive ALK activation, which causes cell proliferation, invasion, and inhibition of apoptosis. Inactivating mutation of p53 can lead to more rapid proliferation and reduced apoptosis. The protein encoded by the p16INK4a inhibits formation of CDK-cyclin-D complexes by competitive binding of CDK4 and CDK6. Loss of p16INK4a expression is a common feature of NSCLC. RAR-beta is a nuclear receptor that bears vitamin-A-dependent transcriptional activity. RASSF1A is able to form heterodimers with Nore-1, an RAS effector.Therefore loss of RASSF1A might shift the balance of RAS activity towards a growth-promoting effect.

## Interactions and regulation (reference wiring, genes placed by orthology)
Key: -> activation, -| inhibition, => induced expression, =| repressed expression, --- binding, -+- dissociation, ..> indirect effect, -/- lost interaction, ... state change.
Retinoate/9-cis-Retinoic acid -/- the complex of RARB + RXRA/RXRB/RXRG
the complex of RASSF1 + RASSF5 -/- STK4
124525759 [CDKN2A] -/- the complex of CDK4/CDK6 + CCND1
the complex of CDK4/CDK6 + CCND1 phosphorylates RB1
KRAS -> RASSF1; PIK3CB group (PIK3CB, PIK3CA, PIK3CD, PIK3R1, PIK3R3, PIK3R2); BRAF/RAF1/ARAF
RASSF1 --- RASSF5
RASSF1 -/- CCND1
PIK3CB group -> Phosphatidylinositol-3,4,5-trisphosphate
Phosphatidylinositol-3,4,5-trisphosphate -> AKT3/AKT2/AKT1; PDPK1
PDPK1 -> AKT3/AKT2/AKT1 (phosphorylation)
AKT3/AKT2/AKT1 -| BAD; CASP9; FOXO3 (phosphorylation)
BRAF/RAF1/ARAF -> MAP2K1/MAP2K2 (phosphorylation)
MAP2K1/MAP2K2 -> MAPK3/MAPK1 (phosphorylation)
MAPK3/MAPK1 => CCND1
E2F1/E2F2/E2F3 -+- RB1
EGF -> EGFR; ERBB2
ERBB2 -> GRB2; PIK3CB/PIK3CA/PIK3CD
ERBB2 -> PLCG1/PLCG2 (phosphorylation)
GRB2 -> SOS1/SOS2
SOS1/SOS2 -> HRAS/KRAS/NRAS
HRAS/KRAS/NRAS -> BRAF/RAF1/ARAF
PLCG1/PLCG2 -> Calcium cation; Diacylglycerol
Diacylglycerol -> PRKCA/PRKCB/PRKCG
PRKCA/PRKCB/PRKCG -> BRAF/RAF1/ARAF
Calcium cation -> PRKCA/PRKCB/PRKCG
PIK3CB/PIK3CA/PIK3CD -> Phosphatidylinositol-3,4,5-trisphosphate
EGFR -> GRB2; PIK3CB/PIK3CA/PIK3CD
EGFR -> PLCG1/PLCG2 (phosphorylation)
TGFA -> EGFR; ERBB2
HGF -> MET
MET -> GRB2; PIK3CB/PIK3CA/PIK3CD
TP53 -/- CDKN1A; GADD45G/GADD45A/GADD45B; BAX; BAK1; DDB2; POLK
EML4/ALK -> PIK3CB/PIK3CA/PIK3CD; JAK3
EML4/ALK -> HRAS/KRAS/NRAS (indirect effect)
JAK3 -> STAT3/STAT5B/124522097 [STAT5A] (phosphorylation)
KIF5B group (KIF5B, KIF5A, KIF5C, RET) is linked to HRAS/KRAS/NRAS (relation type not given)

## Genes
FHIT (124524831): bis(5'-adenosyl)-triphosphatase [K01522; EC 3.6.1.29]
RARB (124527103): retinoic acid receptor beta isoform X1 [K08528]
RXRA (124522367): retinoic acid receptor RXR-alpha isoform X1 [K08524]
RXRB (124528137): retinoic acid receptor RXR-beta isoform X1 [K08525]
RXRG (124510372): retinoic acid receptor RXR-gamma [K08526]
124525759: cyclin-dependent kinase inhibitor 2A [K06621]
CDK4 (124501159): cyclin-dependent kinase 4 isoform X1 [K02089; EC 2.7.11.22]
CDK6 (124523204): cyclin-dependent kinase 6 [K02091; EC 2.7.11.22]
CCND1 (124506147): G1/S-specific cyclin-D1 [K04503]
RB1 (124512196): retinoblastoma-associated protein [K06618]
E2F1 (124503500): transcription factor E2F1 [K17454]
E2F2 (124515072): transcription factor E2F2 [K09389]
E2F3 (124528848): transcription factor E2F3 [K06620]
KRAS (124502703): GTPase KRas [K07827]
RASSF1 (124523107): ras association domain-containing protein 1 isoform X1 [K09850]
RASSF5 (124509963): Ras association domain-containing protein 5 [K08015]
STK4 (124503353): serine/threonine-protein kinase 4 isoform X1 [K04411]
PIK3CB (124525968): phosphatidylinositol-4,5-bisphosphate 3-kinase catalytic subunit alpha/beta/delta [K00922; EC 2.7.1.153]
PIK3CA (124527077): phosphatidylinositol-4,5-bisphosphate 3-kinase catalytic subunit alpha/beta/delta [K00922; EC 2.7.1.153]
PIK3CD (124514827): phosphatidylinositol-4,5-bisphosphate 3-kinase catalytic subunit alpha/beta/delta [K00922; EC 2.7.1.153]
PIK3R1 (124517840): phosphoinositide-3-kinase regulatory subunit alpha/beta/delta [K02649]
PIK3R3 (124514527): phosphoinositide-3-kinase regulatory subunit alpha/beta/delta [K02649]
PIK3R2 (124523730): phosphoinositide-3-kinase regulatory subunit alpha/beta/delta [K02649]
PDPK1 (124517688): 3-phosphoinositide-dependent protein kinase 1 [K06276; EC 2.7.11.1]
AKT3 (124510270): RAC-gamma serine/threonine-protein kinase isoform X1 [K04456; EC 2.7.11.1]
AKT2 (124511119): RAC-beta serine/threonine-protein kinase [K04456; EC 2.7.11.1]
AKT1 (124512474): RAC-alpha serine/threonine-protein kinase [K04456; EC 2.7.11.1]
BAD (124505120): Bcl-2-antagonist of cell death [K02158]
CASP9 (124514692): caspase 9 [K04399; EC 3.4.22.62]
FOXO3 (124528598): forkhead box protein O3 [K09408]
EGF (124520329): epidermal growth factor [K04357]
TGFA (124503927): transforming growth factor, alpha [K08774]
EGFR (124523868): epidermal growth factor receptor isoform X1 [K04361; EC 2.7.10.1]
ERBB2 (124513327): receptor tyrosine-protein kinase erbB-2 isoform X1 [K05083; EC 2.7.10.1]
HGF (124523080): hepatocyte growth factor [K05460]
MET (124524670): hepatocyte growth factor receptor [K05099; EC 2.7.10.1]
GRB2 (124513422): growth factor receptor-bound protein 2 [K04364]
SOS1 (124504040): son of sevenless [K03099]
SOS2 (124512209): son of sevenless [K03099]
HRAS (124527565): GTPase HRas [K02833]
NRAS (124516245): GTPase NRas [K07828]
ARAF (124509491): serine/threonine-protein kinase A-Raf [K08845; EC 2.7.11.1]
BRAF (124524722): serine/threonine-protein kinase B-raf isoform X1 [K04365; EC 2.7.11.1]
RAF1 (124523760): RAF proto-oncogene serine/threonine-protein kinase isoform X1 [K04366; EC 2.7.11.1]
MAP2K1 (124508471): dual specificity mitogen-activated protein kinase kinase 1 [K04368; EC 2.7.12.2]
MAP2K2 (124524782): dual specificity mitogen-activated protein kinase kinase 2 isoform X1 [K04369; EC 2.7.12.2]
MAPK3 (124517731): mitogen-activated protein kinase 3 isoform X1 [K04371; EC 2.7.11.24]
MAPK1 (124519861): mitogen-activated protein kinase 1 [K04371; EC 2.7.11.24]
PLCG1 (124503060): phosphatidylinositol phospholipase C, gamma-1 [K01116; EC 3.1.4.11]
PLCG2 (124511524): phosphatidylinositol phospholipase C, gamma-2 [K05859; EC 3.1.4.11]
PRKCA (124513500): protein kinase C alpha type isoform X1 [K02677; EC 2.7.11.13]
PRKCB (124517730): protein kinase C beta type isoform X1 [K19662; EC 2.7.11.13]
PRKCG (124527789): protein kinase C gamma type [K19663; EC 2.7.11.13]
TP53 (124519563): cellular tumor antigen p53 isoform X1 [K04451]
CDKN1A (124528296): cyclin-dependent kinase inhibitor 1A [K06625]
GADD45G (124524872): growth arrest and DNA damage-inducible protein GADD45 gamma [K04402]
GADD45A (124515398): growth arrest and DNA damage-inducible protein GADD45 alpha [K04402]
GADD45B (124523614): growth arrest and DNA damage-inducible protein GADD45 beta [K04402]
BAX (124510927): apoptosis regulator BAX [K02159]
BAK1 (124528274): Bcl-2 homologous antagonist/killer [K14021]
DDB2 (124504922): DNA damage-binding protein 2 isoform X1 [K10140]
POLK (124518196): DNA polymerase kappa-like isoform X1 [K03511; EC 2.7.7.7]
KIF5B (124501091): kinesin-1 heavy chain [K10396; EC 5.6.1.3]
KIF5A (124501687): kinesin heavy chain isoform X1 [K10396; EC 5.6.1.3]
KIF5C (124516395): kinesin heavy chain [K10396; EC 5.6.1.3]
RET (124506146): proto-oncogene tyrosine-protein kinase receptor Ret [K05126; EC 2.7.10.1]
EML4 (124504120): echinoderm microtubule-associated protein-like 4 isoform X1 [K15420]
ALK (124503580): ALK tyrosine kinase receptor [K05119; EC 2.7.10.1]
JAK3 (124523034): tyrosine-protein kinase JAK3 isoform X1 [K11218; EC 2.7.10.2]
STAT3 (124522098): signal transducer and activator of transcription 3 [K04692]
124522097: signal transducer and activator of transcription 5A [K11223]
STAT5B (124522246): signal transducer and activator of transcription 5B [K11224]

## Compounds on the reference map, across all species
Calcium cation; Diacylglycerol; Retinoate; D-myo-Inositol 1,4,5-trisphosphate; Phosphatidylinositol-3,4,5-trisphosphate; 9-cis-Retinoic acid

## Related pathways
MAPK signaling pathway; ErbB signaling pathway; Ras signaling pathway; Calcium signaling pathway; Cell cycle; p53 signaling pathway; PI3K-Akt signaling pathway
